# RNA polymerase - Snodgrassella alvi
KEGG pathway salv03020
Organism: Snodgrassella alvi (Prokaryotes > Bacteria > Betaproteobacteria > Snodgrassella)
Derived from the reference map by orthology, which does not show that the pathway is active here.
Only part of this genome's gene assignments is listed here.
Class: Genetic Information Processing > Transcription

Genes
  SALWKB2_2144: DNA-directed RNA polymerase alpha subunit [K03040; EC 2.7.7.6]
  SALWKB2_0250: DNA-directed RNA polymerase beta subunit [K03043; EC 2.7.7.6]
  SALWKB2_0251: DNA-directed RNA polymerase beta' subunit [K03046; EC 2.7.7.6]
  SALWKB2_1472: DNA-directed RNA polymerase omega subunit [K03060; EC 2.7.7.6]
